Pathway: Peptidoglycan biosynthesis - Stutzerimonas balearica
KEGG pathway pbm00550
Organism: Stutzerimonas balearica (Prokaryotes > Bacteria > other Gammaproteobacteria > Stutzerimonas)
Projected from a reference pathway through KEGG orthologs, so not all of it need apply to this organism.
Class: Metabolism > Glycan biosynthesis and metabolism

Peptidoglycan is a macromolecule made of long aminosugar strands cross-linked by short peptides. It forms the cell wall in bacteria surrounding the cytoplasmic membrane. The glycan strands are typically comprised of repeating N-acetylglucosamine (GlcNAc) and N-acetylmuramic acid (MurNAc) disaccharides. Each MurNAc is linked to a peptide of three to five amino acid residues. Disaccharide subunits are first assembled on the cytoplasmic side of the bacterial membrane on a polyisoprenoid anchor (lipid I and II). Polymerization of disaccharide subunits by transglycosylases and cross-linking of glycan strands by transpeptidases occur on the other side of the membrane. Bacterial cell wall biosynthesis inhibitors form a major class of antibiotics.

## Reactions
  UDP-N-acetyl-alpha-D-glucosamine => UDP-N-acetyl-3-(1-carboxyvinyl)-D-glucosamine. Phosphoenolpyruvate + UDP-N-acetyl-alpha-D-glucosamine <=> UDP-N-acetyl-3-(1-carboxyvinyl)-D-glucosamine + Orthophosphate (R00660, EC 2.5.1.7). Catalysed by UDP-N-acetylglucosamine 1-carboxyvinyltransferase: CL52_16140.
  UDP-N-acetyl-3-(1-carboxyvinyl)-D-glucosamine => UDP-N-acetylmuramate. UDP-N-acetylmuramate + NAD+ <=> UDP-N-acetyl-3-(1-carboxyvinyl)-D-glucosamine + NADH + H+ (R03191, EC 1.3.1.98). Catalysed by UDP-N-acetylmuramate dehydrogenase: CL52_07260.
  UDP-N-acetylmuramate => UDP-N-acetylmuramoyl-L-alanine. ATP + UDP-N-acetylmuramate + L-Alanine <=> ADP + Orthophosphate + UDP-N-acetylmuramoyl-L-alanine (R03193, EC 6.3.2.8). Catalysed by UDP-N-acetylmuramate--alanine ligase: murC (CL52_15955).
  UDP-N-acetylmuramoyl-L-alanine => UDP-N-acetylmuramoyl-L-alanyl-D-glutamate. ATP + UDP-N-acetylmuramoyl-L-alanine + D-Glutamate <=> ADP + Orthophosphate + UDP-N-acetylmuramoyl-L-alanyl-D-glutamate (R02783, EC 6.3.2.9). Catalysed by UDP-N-acetylmuramoylalanine--D-glutamate ligase: murD (CL52_15970).
  UDP-N-acetylmuramoyl-L-alanyl-gamma-D-glutamyl-L-lysine + D-Alanyl-D-alanine => UDPMurNAc(oyl-L-Ala-D-gamma-Glu-L-Lys-D-Ala-D-Ala). ATP + UDP-N-acetylmuramoyl-L-alanyl-gamma-D-glutamyl-L-lysine + D-Alanyl-D-alanine <=> ADP + Orthophosphate + UDPMurNAc(oyl-L-Ala-D-gamma-Glu-L-Lys-D-Ala-D-Ala) (R04573, EC 6.3.2.10). Catalysed by UDP-N-acetylmuramoyl-tripeptide--D-alanyl-D-alanine ligase: CL52_15980.
  UDPMurNAc(oyl-L-Ala-D-gamma-Glu-L-Lys-D-Ala-D-Ala) + di-trans,poly-cis-Undecaprenyl phosphate => MurAc(oyl-L-Ala-D-gamma-Glu-L-Lys-D-Ala-D-Ala)-diphospho-undecaprenol. UDPMurNAc(oyl-L-Ala-D-gamma-Glu-L-Lys-D-Ala-D-Ala) + di-trans,poly-cis-Undecaprenyl phosphate <=> UMP + MurAc(oyl-L-Ala-D-gamma-Glu-L-Lys-D-Ala-D-Ala)-diphospho-undecaprenol (R05629, EC 2.7.8.13). Catalysed by phospho-N-acetylmuramoyl-pentapeptide-transferase: CL52_15975.
  MurAc(oyl-L-Ala-D-gamma-Glu-L-Lys-D-Ala-D-Ala)-diphospho-undecaprenol => Undecaprenyl-diphospho-N-acetylmuramoyl-(N-acetylglucosamine)-L-alanyl-gamma-D-glutamyl-L-lysyl-D-alanyl-D-alanine. MurAc(oyl-L-Ala-D-gamma-Glu-L-Lys-D-Ala-D-Ala)-diphospho-undecaprenol + UDP-N-acetyl-alpha-D-glucosamine <=> Undecaprenyl-diphospho-N-acetylmuramoyl-(N-acetylglucosamine)-L-alanyl-gamma-D-glutamyl-L-lysyl-D-alanyl-D-alanine + UDP (R05662, EC 2.4.1.227). Catalysed by UDP-N-acetylglucosamine--N-acetylmuramyl-(pentapeptide) pyrophosphoryl-undecaprenol N-acetylglucosamine transferase: murG (CL52_15960).
  UDP-N-acetylmuramoyl-L-alanyl-D-glutamate => UDP-N-acetylmuramoyl-L-alanyl-gamma-D-glutamyl-meso-2,6-diaminopimelate. ATP + UDP-N-acetylmuramoyl-L-alanyl-D-glutamate + meso-2,6-Diaminoheptanedioate <=> ADP + Orthophosphate + UDP-N-acetylmuramoyl-L-alanyl-gamma-D-glutamyl-meso-2,6-diaminopimelate (R02788, EC 6.3.2.13). Catalysed by UDP-N-acetylmuramoyl-L-alanyl-D-glutamate--2,6-diaminopimelate ligase: CL52_15985.
  UDP-N-acetylmuramoyl-L-alanyl-gamma-D-glutamyl-meso-2,6-diaminopimelate + D-Alanyl-D-alanine => UDP-N-acetylmuramoyl-L-alanyl-D-glutamyl-6-carboxy-L-lysyl-D-alanyl-D-alanine. ATP + UDP-N-acetylmuramoyl-L-alanyl-gamma-D-glutamyl-meso-2,6-diaminopimelate + D-Alanyl-D-alanine <=> ADP + Orthophosphate + UDP-N-acetylmuramoyl-L-alanyl-D-glutamyl-6-carboxy-L-lysyl-D-alanyl-D-alanine (R04617, EC 6.3.2.10). Catalysed by UDP-N-acetylmuramoyl-tripeptide--D-alanyl-D-alanine ligase: CL52_15980.
  UDP-N-acetylmuramoyl-L-alanyl-D-glutamyl-6-carboxy-L-lysyl-D-alanyl-D-alanine + di-trans,poly-cis-Undecaprenyl phosphate => Undecaprenyl-diphospho-N-acetylmuramoyl-L-alanyl-D-glutamyl-meso-2,6-diaminopimeloyl-D-alanyl-D-alanine. UDP-N-acetylmuramoyl-L-alanyl-D-glutamyl-6-carboxy-L-lysyl-D-alanyl-D-alanine + di-trans,poly-cis-Undecaprenyl phosphate <=> UMP + Undecaprenyl-diphospho-N-acetylmuramoyl-L-alanyl-D-glutamyl-meso-2,6-diaminopimeloyl-D-alanyl-D-alanine (R05630, EC 2.7.8.13). Catalysed by phospho-N-acetylmuramoyl-pentapeptide-transferase: CL52_15975.
  Undecaprenyl-diphospho-N-acetylmuramoyl-L-alanyl-D-glutamyl-meso-2,6-diaminopimeloyl-D-alanyl-D-alanine => Undecaprenyl-diphospho-N-acetylmuramoyl-(N-acetylglucosamine)-L-alanyl-D-glutamyl-meso-2,6-diaminopimeloyl-D-alanyl-D-alanine. Undecaprenyl-diphospho-N-acetylmuramoyl-L-alanyl-D-glutamyl-meso-2,6-diaminopimeloyl-D-alanyl-D-alanine + UDP-N-acetyl-alpha-D-glucosamine <=> Undecaprenyl-diphospho-N-acetylmuramoyl-(N-acetylglucosamine)-L-alanyl-D-glutamyl-meso-2,6-diaminopimeloyl-D-alanyl-D-alanine + UDP (R05032, EC 2.4.1.227). Catalysed by UDP-N-acetylglucosamine--N-acetylmuramyl-(pentapeptide) pyrophosphoryl-undecaprenol N-acetylglucosamine transferase: murG.
  UDP-N-acetyl-3-(1-carboxyvinyl)-D-glucosamine => UDP-N-acetylmuramate. UDP-N-acetylmuramate + NADP+ <=> UDP-N-acetyl-3-(1-carboxyvinyl)-D-glucosamine + NADPH + H+ (R03192, EC 1.3.1.98). Catalysed by UDP-N-acetylmuramate dehydrogenase: CL52_07260.
  D-Alanine <=> D-Alanyl-D-alanine. ATP + 2 D-Alanine <=> ADP + Orthophosphate + D-Alanyl-D-alanine (R01150, EC 6.3.2.4). Catalysed by D-alanine-D-alanine ligase: CL52_15950.
  trans,trans-Farnesyl diphosphate => di-trans,poly-cis-Undecaprenyl diphosphate. trans,trans-Farnesyl diphosphate + 8 Isopentenyl diphosphate <=> di-trans,poly-cis-Undecaprenyl diphosphate + 8 Diphosphate (R06447, EC 2.5.1.31). Catalysed by undecaprenyl diphosphate synthase: CL52_12985.
  di-trans,poly-cis-Undecaprenyl diphosphate => di-trans,poly-cis-Undecaprenyl phosphate. di-trans,poly-cis-Undecaprenyl diphosphate + H2O <=> di-trans,poly-cis-Undecaprenyl phosphate + Orthophosphate (R05627, EC 3.6.1.27). Catalysed by undecaprenyl-diphosphatase: CL52_09290.

## Other genes on the map
  mtgA (CL52_19135): peptidoglycan transglycosylase [K03814; EC 2.4.99.28]
  CL52_02605: peptidase [K05366; EC 2.4.99.28, 3.4.16.4]
  CL52_04735: penicillin-binding protein [K05365; EC 2.4.99.28, 3.4.16.4]
  CL52_18200: penicillin-binding protein 2 [K05515; EC 3.4.16.4]
  CL52_15990: cell division protein [K03587; EC 3.4.16.4]
  CL52_18180: D-alanyl-D-alanine carboxypeptidase [K07258; EC 3.4.16.4]
  CL52_11290: D-alanyl-D-alanine carboxypeptidase [K07259; EC 3.4.16.4, 3.4.21.-]
